Organism: Gossypium hirsutum
Source: MapMan bin assignment (PLAZA 5.0)

Genes assigned to this bin (2):
- Gohir.A10G218400
- Gohir.D10G228000

MapMan bin: Nutrient uptake > metal homeostasis > copper > regulation > copper homeostasis co-regulator (KIN17)
Identifier: 25.4.3.1.2
Parent bin: Nutrient uptake > metal homeostasis > copper > regulation
